1-deoxy-D-xylulose 5-phosphate biosynthesis in Hymenobacter lapidarius

Class: Metabolic intermediate biosynthesis. Proteins placed by automatic annotation (unreviewed entries).

Sub-pathway: 1-deoxy-D-xylulose 5-phosphate from D-glyceraldehyde 3-phosphate and pyruvate
Step 1 of 1: 1-deoxy-D-xylulose-5-phosphate synthase (EC 2.2.1.7). Genes: dxs (BEN47_19190, A0A1G1SSH2)
  D-glyceraldehyde 3-phosphate + pyruvate + H(+) = 1-deoxy-D-xylulose 5-phosphate + CO2 [RHEA:12605]
